Sesquiterpenoid and triterpenoid biosynthesis - Streptomyces griseus
KEGG pathway sgr00909
Organism: Streptomyces griseus (Prokaryotes > Bacteria > Actinomycetota > Streptomyces)
The steps and any description are KEGG's general ones. This genome's genes are matched to them by orthology.
Class: Metabolism > Metabolism of terpenoids and polyketides

[Reactions]
- Squalene <=> Diploptene (R07322, EC 5.4.99.17). Catalysed by squalene-hopene/tetraprenyl-beta-curcumene cyclase: hopA (SGR_962).
- Squalene => Diplopterol. Squalene + H2O <=> Diplopterol (R07323, EC 4.2.1.129). Catalysed by squalene-hopene/tetraprenyl-beta-curcumene cyclase: hopA.
- trans,trans-Farnesyl diphosphate => (1E,4S,5E,7R)-Germacra-1(10),5-dien-11-ol. trans,trans-Farnesyl diphosphate + H2O <=> (1E,4S,5E,7R)-Germacra-1(10),5-dien-11-ol + Diphosphate (R07647, EC 4.2.3.22). Catalysed by germacradienol/geosmin synthase: geoA (SGR_6839).
- (1E,4S,5E,7R)-Germacra-1(10),5-dien-11-ol => Geosmin. (1E,4S,5E,7R)-Germacra-1(10),5-dien-11-ol + H2O <=> Geosmin + Acetone (R09487, EC 4.1.99.16). Catalysed by germacradienol/geosmin synthase: geoA.
- trans,trans-Farnesyl diphosphate => (-)-Germacrene D. trans,trans-Farnesyl diphosphate <=> (-)-Germacrene D + Diphosphate (R07648, EC 4.2.3.75). Catalysed by germacradienol/geosmin synthase: geoA.
- trans,trans-Farnesyl diphosphate => (+)-beta-Caryophyllene. trans,trans-Farnesyl diphosphate <=> (+)-beta-Caryophyllene + Diphosphate (R09889, EC 4.2.3.89). Catalysed by (+)-beta-caryophyllene/(+)-caryolan-1-ol synthase: SGR_2079.
- (+)-beta-Caryophyllene => (+)-Caryolan-1-ol. (+)-beta-Caryophyllene + H2O <=> (+)-Caryolan-1-ol (R09835, EC 4.2.1.138). Catalysed by (+)-beta-caryophyllene/(+)-caryolan-1-ol synthase: SGR_2079.
